Carbohydrates and related molecules in Mycobacterium asiaticum DSM 44297
Subsystem of EMBL GEMs Mycobacterium asiaticum DSM 44297, a genome-scale metabolic model of Mycobacterium asiaticum DSM 44297. It holds 8 reactions and 4 genes.
The model file names no subsystems; reactions are grouped by the subsystem or pathway that their identifiers have in BiGG, VMH, KEGG or MetaCyc, so a group may be only a fragment of its pathway.

1. Aldehyde dehydrogenase  propanal  NAD
   H2O + Nicotinamide adenine dinucleotide + Propanal → 2 H+ + Nicotinamide adenine dinucleotide - reduced + Propionate (n-C3:0)  (cytosol)
   Genes: BST16_RS11045 [WP_036361819_1]

2. Aldehyde dehydrogenase  aminoacetaldehyde  NAD
   H2O + Nicotinamide adenine dinucleotide + Aminoacetaldehyde → Glycine + H+ + Nicotinamide adenine dinucleotide - reduced  (cytosol)
   Genes: BST16_RS11045 [WP_036361819_1]

3. Aldehyde dehydrogenase  hexanal  NAD, EC 1.2.1.3, 1.2.1.36, 1.2.1.48
   H2O + Nicotinamide adenine dinucleotide + Hexanal → 2 H+ + Hexanoate (n-C6:0) + Nicotinamide adenine dinucleotide - reduced  (cytosol)
   Genes: BST16_RS11045 [WP_036361819_1]

4. Arabinose reductase, EC 1.1.1.2, 1.1.1.21
   L-Arabinose + H+ + Nicotinamide adenine dinucleotide phosphate - reduced ⇌ Nicotinamide adenine dinucleotide phosphate + L Arabinitol  (cytosol)
   Genes: BST16_RS13715 [WP_036354537_1] or BST16_RS15755 [WP_036359914_1]

5. Glyoxalate carboligase, EC 4.1.1.47
   2 Glyoxylate + H+ → CO2 + 2 Hydroxy 3 oxopropanoate  (cytosol)
   Genes: BST16_RS24995 [WP_036359791_1]

6. 2 hydroxy 3 oxopropionate reductase  NAD, EC 1.1.1, 1.1.1.60
   (R)-Glycerate + Nicotinamide adenine dinucleotide ⇌ H+ + Nicotinamide adenine dinucleotide - reduced + 2 Hydroxy 3 oxopropanoate  (cytosol)

7. Methyl cis aconitase
   2-Methylcitrate ⇌ Methylisocitrate  (cytosol)

8. B phosphoglucomutase, EC 5.4.2.6
   Beta D glucose 6 phosphate ⇌ Beta D Glucose 1 phosphate  (cytosol)

Genes: BST16_RS11045, BST16_RS13715, BST16_RS15755, BST16_RS24995